# Protein modification > glycosylation

Organism: Solanum tuberosum
Source: MapMan bin assignment (PLAZA 5.0)

Protein modification > glycosylation > N-linked glycosylation (56):
- LOC102577504 (uncharacterized LOC102577504)
- LOC102578938 (dolichyl-diphosphooligosaccharide--protein glycosyltransferase subunit 1A)
- LOC102581136 (dehydrodolichyl diphosphate synthase 2-like)
- LOC102581469 (dehydrodolichyl diphosphate synthase 2-like)
- LOC102581796 (dehydrodolichyl diphosphate synthase 2-like)
- LOC102582503 (dolichyl-phosphate beta-glucosyltransferase)
- LOC102582972 (dimethylallylcistransferase, chloroplastic-like)
- LOC102583095 (dolichyl-diphosphooligosaccharide--protein glycosyltransferase subunit DAD1)
- LOC102583942 (dolichyl-diphosphooligosaccharide--protein glycosyltransferase subunit 1B)
- LOC102584025 (dolichyl-diphosphooligosaccharide--protein glycosyltransferase subunit DAD1-like)
- LOC102584062 (dolichol phosphate-mannose biosynthesis regulatory protein-like)
- LOC102586948 (GDP-Man:Man(3)GlcNAc(2)-PP-Dol alpha-1,2-mannosyltransferase)
- LOC102587839 (probable dolichyl pyrophosphate Glc1Man9GlcNAc2 alpha-1,3-glucosyltransferase)
- LOC102587872 (UDP-glycosyltransferase TURAN)
- LOC102588038 (dehydrodolichyl diphosphate synthase 2-like)
- LOC102589156 (beta-hexosaminidase 2)
- LOC102589990 (dolichol kinase EVAN)
- LOC102590420 (dehydrodolichyl diphosphate synthase 2-like)
- LOC102590542 (alpha-(1,4)-fucosyltransferase)
- LOC102592417 (probable dolichyl-diphosphooligosaccharide--protein glycosyltransferase subunit 3B)
- LOC102592560 (glycoprotein 3-alpha-L-fucosyltransferase A-like)
- LOC102594653 (beta-(1,2)-xylosyltransferase-like)
- LOC102596137 (alpha-1,6-mannosyl-glycoprotein 2-beta-N-acetylglucosaminyltransferase)
- LOC102596162 (dolichol-phosphate mannosyltransferase subunit 1)
- LOC102596745 (UDP-N-acetylglucosamine transferase subunit ALG13 homolog)
- LOC102596985 (dehydrodolichyl diphosphate syntase complex subunit NUS1)
- LOC102597403 (dimethylallylcistransferase, chloroplastic-like)
- LOC102598887 (dol-P-Man:Man(5)GlcNAc(2)-PP-Dol alpha-1,3-mannosyltransferase)
- LOC102599076 (beta-hexosaminidase 3)
- LOC102599835 (dolichyl-diphosphooligosaccharide--protein glycosyltransferase subunit STT3B)
- LOC102600116 (dolichol-phosphate mannosyltransferase subunit 3)
- LOC102601182 (beta-1,3-galactosyltransferase 15)
- LOC102601270 (UDP-N-acetylglucosamine transferase subunit alg13-like)
- LOC102601829 (glucosidase 2 subunit beta)
- LOC102603181 (alpha-1,3/1,6-mannosyltransferase ALG2)
- LOC102604001 (neutral alpha-glucosidase AB-like)
- LOC102604261 (probable dolichyl pyrophosphate Man9GlcNAc2 alpha-1,3-glucosyltransferase)
- LOC102605224 (alpha-mannosidase 2)
- LOC102605628 (dol-P-Man:Man(6)GlcNAc(2)-PP-Dol alpha-1,2-mannosyltransferase)
- LOC102605691 (putative Dol-P-Glc:Glc(2)Man(9)GlcNAc(2)-PP-Dol alpha-1,2-glucosyltransferase)
- PGSC0003DMG400002072
- PGSC0003DMG400003487
- PGSC0003DMG400006712
- PGSC0003DMG400010547
- PGSC0003DMG400012722
- PGSC0003DMG400016734
- PGSC0003DMG400019776
- PGSC0003DMG400024135
- PGSC0003DMG400030444
- PGSC0003DMG400032086
- PGSC0003DMG400043827
- PGSC0003DMG401007235
- PGSC0003DMG402009189
- PGSC0003DMG402014680
- PGSC0003DMG402031172
- PGSC0003DMG403014680

Protein modification > glycosylation > O-linked glycosylation (15):
- LOC102578961 (uncharacterized LOC102578961)
- LOC102579515 (probable UDP-N-acetylglucosamine--peptide N-acetylglucosaminyltransferase SEC)
- LOC102582025 (arabinosyltransferase RRA3-like)
- LOC102586727 (probable beta-1,3-galactosyltransferase 20)
- LOC102588608 (probable beta-1,3-galactosyltransferase 19)
- LOC102590230 (uncharacterized LOC102590230)
- LOC102593198 (probable UDP-N-acetylglucosamine--peptide N-acetylglucosaminyltransferase SPINDLY)
- LOC102593374 (probable beta-1,3-galactosyltransferase 19)
- LOC102599134 (probable beta-1,3-galactosyltransferase 19)
- LOC102600323 (probable beta-1,3-galactosyltransferase 11)
- PGSC0003DMG400009066
- PGSC0003DMG400012785
- PGSC0003DMG400015454
- PGSC0003DMG401021153
- PGSC0003DMG403005966

Protein modification > glycosylation > C-linked glycosylation (2):
LOC102597670, PGSC0003DMG400039917

Identifier: 18.1
Parent bin: Protein modification
Child terms with annotated genes: Protein modification > glycosylation > N-linked glycosylation (56); Protein modification > glycosylation > O-linked glycosylation (15); Protein modification > glycosylation > C-linked glycosylation (2)
